spermine and spermidine degradation I

Organism: Oryza sativa japonica
Source: OryzaCyc PMN 17 (computationally predicted pathway/genome database)

Identifier: PWY-6117
Pathway class: Spermine and Spermidine Degradation
References: PMID 13678416, 16756494, 15221502, 17371265

Summary:
General Background Polyamines such as spermine and spermidine are required for normal cellular function through their interaction with cellular macromolecules. They are critical regulators of cell growth, differentiation and death. Their metabolism is complex and many mechanisms regulate their levels to maintain polyamine homeostasis, including transcriptional, translational and post-translational regulation. Polyamine research has been of particular interest in the development of drugs to treat parasitic infections and cancer. Polyamines are found in all forms of life with the exception of the Methanobacteriales and Halobacteriales orders of archaea. In eukaryotic cells, the three polyamines spermine, spermidine and putrescine are biosynthesized from L-arginine (via L-ornithine) and L-methionine (see pathways spermine biosynthesis, spermidine biosynthesis I and putrescine biosynthesis III). Their degradation has been described as a retroconversion (or counter-conversion) of the biosynthetic process. Reviewed in [PMID 13678416] and [PMID 16756494]. Also see putrescine degradation III. About This Pathway In mammalian cells, the main mechanism for spermine and spermidine degradation involves the use of acetyl-CoA to convert them to N1-acetylated derivatives in the cytosol (a rate-limiting, or regulatory step) controlled by the inducible enzyme spermidine/spermine N1-acetyltransferase. This is followed by oxidation of the N1-acetylated derivatives in perosxisomes by a peroxisomal polyamine oxidase that has a preference for acetylated substrates. In addition, a cytosolic spermine oxidase degrades spermine to spermidine. The 3-aminopropanal formed in this reaction is an intermediate in β-alanine biosynthesis (see β-alanine biosynthesis I and β-alanine biosynthesis). The metabolic fate of 3-acetamidopropanal is unclear, although it may be metabolized within peroxisomes by aldehyde and alcohol dehydrogenases and may give rise to β-alanine via EC 3.5.1.21 (reviewed in [PMID 15221502]). Hydrogen peroxide may be degraded by peroxisomal catalase. In addition to their retroconversion to spermidine or putrescine, the N1-acetylated derivatives are also be exported from normal cells into the extracellular environment, as is putrescine. However, they are found in high concentration inside cancer cells, which links altered polyamine metabolism with carcinogenesis. This is an active field of research. The direct conversion of spermine to spermidine without acetylation, via spermine oxidase, is a more recent discovery and its significance to polyamine metabolism is under investigation. Reviewed in [PMID 13678416, 16756494] and [PMID 17371265].

Reactions in order:
1. acetyl-CoA + spermine => N1-acetylspermine + coenzyme A + H+ (EC 2.3.1.57; RXN-9939)
   no enzyme is linked to this step in the database
2. N1-acetylspermine + dioxygen + H2O => spermidine + 3-acetamidopropanal + hydrogen peroxide (EC 1.5.3.13; RXN-9940)
   enzyme: N(1)-acetylpolyamine oxidase, encoded by Os01g0710200
3. spermine + dioxygen + H2O => spermidine + 3-aminopropanal + hydrogen peroxide (EC 1.5.3.17, 1.5.3.16; RXN-9015)
   enzyme: non-specific polyamine oxidase, encoded by Os01g0710200, Os09g0368200, Os04g0671300, Os03g0193400, Os09g0368500, Os04g0671200, Os04g0623300
4. acetyl-CoA + spermidine => N1-acetylspermidine + H+ + coenzyme A (EC 2.3.1.57; SPERMACTRAN-RXN)
   no enzyme is linked to this step in the database
   follows step 2
5. N1-acetylspermidine + dioxygen + H2O => putrescine + 3-acetamidopropanal + hydrogen peroxide (EC 1.5.3.13, 1.5.3.17; RXN-12091)
   enzyme: N(1)-acetylpolyamine oxidase, encoded by Os01g0710200, Os04g0623300

Genes (7): Os01g0710200, Os09g0368200, Os04g0671300, PAOa, Os09g0368500, Os04g0671200, Os04g0623300
